One subsystem of EMBL GEMs Sphingopyxis flava R11H, a genome-scale metabolic model of Sphingopyxis flava R11H: 12 reactions and 8 genes.
The model file names no subsystems; reactions are grouped by the subsystem or pathway that their identifiers have in BiGG, VMH, KEGG or MetaCyc, so a group may be only a fragment of its pathway.

- H2O + Two linked disacharide pentapeptide and tripeptide murein units (uncrosslinked, middle of chain) => D-Alanine + Two linked disacharide tetrapeptide and tripeptide murein units (uncrosslinked, middle of chain) in the periplasm. Murein D,D-carboxypeptidase (murein5p3p) (periplasm) (EC 3.4.16.4), encoded by WP_079638335.1.
- H2O + Two linked disacharide tetrapeptide and tripeptide murein units (uncrosslinked, middle of chain) => D-Alanine + Two linked disacharide tripeptide murein units (uncrosslinked, middle of chain) in the periplasm. Murein L,D-carboxypeptidase (murein4p3p) (periplasm) (EC 3.4.17.13), no gene assigned.
- 2 Undecaprenyl-diphospho-N-acetylmuramoyl-(N-acetylglucosamine)-L-ala-D-glu-meso-2,6-diaminopimeloyl-D-ala-D-ala [cytosol] => 2 H+ [cytosol] + 2 Undecaprenyl diphosphate [cytosol] + Two linked disacharide pentapeptide murein units (uncrosslinked, middle of chain) [periplasm]. Murein polymerizing transglycosylase, encoded by WP_079637624.1 or WP_079638129.1 or WP_079638786.1 or WP_079638831.1 or (WP_079637624.1 and WP_079638773.1).
- Two linked disacharide pentapeptide murein units (uncrosslinked, middle of chain) => D-Alanine + Two disacharide linked murein units, pentapeptide crosslinked tetrapeptide (A2pm->D-ala) (middle of chain) in the periplasm. Murein crosslinking transpeptidase 1A:(A2pm->D-ala) (periplasm), encoded by WP_079638129.1 or WP_079639974.1.
- H2O + Two disacharide linked murein units, pentapeptide crosslinked tetrapeptide (A2pm->D-ala) (middle of chain) => D-Alanine + Two disacharide linked murein units, tetrapeptide corsslinked tetrapeptide (A2pm->D-ala) (middle of chain) in the periplasm. Murein D,D-carboxypeptidase (murein5px4p) (periplasm) (EC 3.4.16.4), encoded by WP_079638335.1.
- Two linked disacharide pentapeptide murein units (uncrosslinked, middle of chain) => D-Alanyl-D-alanine + Two disacharide linked murein units, pentapeptide corsslinked tripeptide (A2pm->A2pm) (middle of chain) in the periplasm. Murein crosslinking transpeptidase 1B:(A2pm->A2pm) (periplasm), encoded by WP_079639974.1.
- H2O + Two linked disacharide pentapeptide murein units (uncrosslinked, middle of chain) => D-Alanine + Two linked disacharide pentapeptide and tetrapeptide murein units (uncrosslinked, middle of chain) in the periplasm. Murein D,D-carboxypeptidase (murein5p5p) (periplasm) (EC 3.4.16.4), encoded by WP_079638335.1.
- H2O + Two linked disacharide pentapeptide and tetrapeptide murein units (uncrosslinked, middle of chain) => D-Alanine + Two linked disacharide tetrapeptide murein units (uncrosslinked, middle of chain) in the periplasm. Murein D,D-carboxypeptidase (murein5p4p) (periplasm) (EC 3.4.16.4), encoded by WP_079638335.1.
- H2O + Two linked disacharide tetrapeptide murein units (uncrosslinked, middle of chain) => D-Alanine + Two linked disacharide tetrapeptide and tripeptide murein units (uncrosslinked, middle of chain) in the periplasm. Murein L,D-carboxypeptidase (murein4p4p) (periplasm) (EC 3.4.17.13), no gene assigned.
- Undecaprenyl-diphospho-N-acetylmuramoyl-(N-acetylglucosamine)-L-ala-D-glu-meso-2,6-diaminopimeloyl-D-ala-D-ala [cytosol] + Two linked disacharide pentapeptide murein units (uncrosslinked, middle of chain) [periplasm] => H+ [cytosol] + Undecaprenyl diphosphate [cytosol] + Three linked disacharide pentapeptide murein units (uncrosslinked, middle of chain) [periplasm]. Murein polymerizing transglycosylase 2 (three linked units), encoded by WP_079636824.1 or WP_079637624.1 or (WP_079637624.1 and WP_079638773.1).
- Three linked disacharide pentapeptide murein units (uncrosslinked, middle of chain) => 2 D-Alanine + Three disacharide linked murein units (pentapeptide crosslinked tetrapeptide (A2pm->D-ala) tetrapeptide corsslinked tetrapeptide (A2pm->D-ala)) (middle of chain) in the periplasm. Murein crosslinking transpeptidase 1A:(A2pm->D-ala) (periplasm), encoded by WP_079638129.1 or WP_079639974.1.
- H2O + Three disacharide linked murein units (pentapeptide crosslinked tetrapeptide (A2pm->D-ala) tetrapeptide corsslinked tetrapeptide (A2pm->D-ala)) (middle of chain) => D-Alanine + Three disacharide linked murein units (tetrapeptide crosslinked tetrapeptide (A2pm->D-ala) & tetrapeptide corsslinked tetrapeptide (A2pm->D-ala)) (middle of chain) in the periplasm. Murein D,D-carboxypeptidase (murein5px4px4p) (periplasm) (EC 3.4.16.4), encoded by WP_079638335.1.

Genes: WP_079638129.1, WP_079639974.1, WP_079638335.1, WP_079637624.1, WP_079638786.1, WP_079638831.1, WP_079638773.1, WP_079636824.1

Subsystem: Murein Biosynthesis